Organism: Vreelandella sedimenti. Proteins placed by automatic annotation (unreviewed entries).

Sub-pathway: isopentenyl diphosphate from 1-deoxy-D-xylulose 5-phosphate
Step 1 of 6: 1-deoxy-D-xylulose-5-phosphate reductoisomerase (EC 1.1.1.267). Genes: dxr (HZU72_09465, A0A7Z0SMY2)
  2-C-methyl-D-erythritol 4-phosphate + NADP(+) = 1-deoxy-D-xylulose 5-phosphate + NADPH + H(+) [RHEA:13717]
Step 2 of 6: 2-C-methyl-D-erythritol 4-phosphate cytidylyltransferase (EC 2.7.7.60). Genes: ispD (HZU72_08195, A0A7Z0N6A0)
  2-C-methyl-D-erythritol 4-phosphate + CTP + H(+) = 4-CDP-2-C-methyl-D-erythritol + diphosphate [RHEA:13429]
Step 3 of 6: 4-(cytidine 5'-diphospho)-2-C-methyl-D-erythritol kinase (EC 2.7.1.148). Genes: ispE (HZU72_06855, A0A7Z0N5R7)
  4-CDP-2-C-methyl-D-erythritol + ATP = 4-CDP-2-C-methyl-D-erythritol 2-phosphate + ADP + H(+) [RHEA:18437]
Step 4 of 6: 2-C-methyl-D-erythritol 2,4-cyclodiphosphate synthase (EC 4.6.1.12). Genes: ispF (HZU72_08200, A0A7Z0N7K8)
  4-CDP-2-C-methyl-D-erythritol 2-phosphate = 2-C-methyl-D-erythritol 2,4-cyclic diphosphate + CMP [RHEA:23864]
Step 5 of 6: (E)-4-hydroxy-3-methylbut-2-enyl-diphosphate synthase (flavodoxin) (EC 1.17.7.3). Genes: ispG (HZU72_15005, A0A7Z0N8R0)
  (2E)-4-hydroxy-3-methylbut-2-enyl diphosphate + oxidized [flavodoxin] + H2O + 2 H(+) = 2-C-methyl-D-erythritol 2,4-cyclic diphosphate + reduced [flavodoxin] [RHEA:43604]
Step 6 of 6: 4-hydroxy-3-methylbut-2-enyl diphosphate reductase (EC 1.17.7.4). Genes: ispH (HZU72_22275, A0A7Z0NBT3)
  dimethylallyl diphosphate + 2 oxidized [2Fe-2S]-[ferredoxin] + H2O = (2E)-4-hydroxy-3-methylbut-2-enyl diphosphate + 2 reduced [2Fe-2S]-[ferredoxin] + 2 H(+) [RHEA:24825]
  isopentenyl diphosphate + 2 oxidized [2Fe-2S]-[ferredoxin] + H2O = (2E)-4-hydroxy-3-methylbut-2-enyl diphosphate + 2 reduced [2Fe-2S]-[ferredoxin] + 2 H(+) [RHEA:24488]

Pathway: isopentenyl diphosphate biosynthesis via DXP pathway (isoprenoid biosynthesis) in Vreelandella sedimenti.
